# Peptidoglycan biosynthesis - Avibacterium paragallinarum
KEGG pathway apag00550
Organism: Avibacterium paragallinarum (Prokaryotes > Bacteria > other Gammaproteobacteria > Avibacterium)
Projected from a reference pathway through KEGG orthologs, so not all of it need apply to this organism.
Class: Metabolism > Glycan biosynthesis and metabolism

[Reactions]
UDP-N-acetyl-alpha-D-glucosamine => UDP-N-acetyl-3-(1-carboxyvinyl)-D-glucosamine. Phosphoenolpyruvate + UDP-N-acetyl-alpha-D-glucosamine <=> UDP-N-acetyl-3-(1-carboxyvinyl)-D-glucosamine + Orthophosphate (R00660, EC 2.5.1.7). Catalysed by UDP-N-acetylglucosamine 1-carboxyvinyltransferase: murA (EIA51_03935).
UDP-N-acetyl-3-(1-carboxyvinyl)-D-glucosamine => UDP-N-acetylmuramate. UDP-N-acetylmuramate + NAD+ <=> UDP-N-acetyl-3-(1-carboxyvinyl)-D-glucosamine + NADH + H+ (R03191, EC 1.3.1.98). Catalysed by UDP-N-acetylmuramate dehydrogenase: EIA51_10230.
UDP-N-acetylmuramate => UDP-N-acetylmuramoyl-L-alanine. ATP + UDP-N-acetylmuramate + L-Alanine <=> ADP + Orthophosphate + UDP-N-acetylmuramoyl-L-alanine (R03193, EC 6.3.2.8). Catalysed by UDP-N-acetylmuramate--alanine ligase: EIA51_03455.
UDP-N-acetylmuramoyl-L-alanine => UDP-N-acetylmuramoyl-L-alanyl-D-glutamate. ATP + UDP-N-acetylmuramoyl-L-alanine + D-Glutamate <=> ADP + Orthophosphate + UDP-N-acetylmuramoyl-L-alanyl-D-glutamate (R02783, EC 6.3.2.9). Catalysed by UDP-N-acetylmuramoylalanine--D-glutamate ligase: EIA51_03440.
UDP-N-acetylmuramoyl-L-alanyl-gamma-D-glutamyl-L-lysine + D-Alanyl-D-alanine => UDPMurNAc(oyl-L-Ala-D-gamma-Glu-L-Lys-D-Ala-D-Ala). ATP + UDP-N-acetylmuramoyl-L-alanyl-gamma-D-glutamyl-L-lysine + D-Alanyl-D-alanine <=> ADP + Orthophosphate + UDPMurNAc(oyl-L-Ala-D-gamma-Glu-L-Lys-D-Ala-D-Ala) (R04573, EC 6.3.2.10). Catalysed by UDP-N-acetylmuramoyl-tripeptide--D-alanyl-D-alanine ligase: EIA51_03430.
UDPMurNAc(oyl-L-Ala-D-gamma-Glu-L-Lys-D-Ala-D-Ala) + di-trans,poly-cis-Undecaprenyl phosphate => MurAc(oyl-L-Ala-D-gamma-Glu-L-Lys-D-Ala-D-Ala)-diphospho-undecaprenol. UDPMurNAc(oyl-L-Ala-D-gamma-Glu-L-Lys-D-Ala-D-Ala) + di-trans,poly-cis-Undecaprenyl phosphate <=> UMP + MurAc(oyl-L-Ala-D-gamma-Glu-L-Lys-D-Ala-D-Ala)-diphospho-undecaprenol (R05629, EC 2.7.8.13). Catalysed by phospho-N-acetylmuramoyl-pentapeptide-transferase: EIA51_03435.
MurAc(oyl-L-Ala-D-gamma-Glu-L-Lys-D-Ala-D-Ala)-diphospho-undecaprenol => Undecaprenyl-diphospho-N-acetylmuramoyl-(N-acetylglucosamine)-L-alanyl-gamma-D-glutamyl-L-lysyl-D-alanyl-D-alanine. MurAc(oyl-L-Ala-D-gamma-Glu-L-Lys-D-Ala-D-Ala)-diphospho-undecaprenol + UDP-N-acetyl-alpha-D-glucosamine <=> Undecaprenyl-diphospho-N-acetylmuramoyl-(N-acetylglucosamine)-L-alanyl-gamma-D-glutamyl-L-lysyl-D-alanyl-D-alanine + UDP (R05662, EC 2.4.1.227). Catalysed by UDP-N-acetylglucosamine--N-acetylmuramyl-(pentapeptide) pyrophosphoryl-undecaprenol N-acetylglucosamine transferase: murG (EIA51_03450).
UDP-N-acetylmuramoyl-L-alanyl-D-glutamate => UDP-N-acetylmuramoyl-L-alanyl-gamma-D-glutamyl-meso-2,6-diaminopimelate. ATP + UDP-N-acetylmuramoyl-L-alanyl-D-glutamate + meso-2,6-Diaminoheptanedioate <=> ADP + Orthophosphate + UDP-N-acetylmuramoyl-L-alanyl-gamma-D-glutamyl-meso-2,6-diaminopimelate (R02788, EC 6.3.2.13). Catalysed by UDP-N-acetylmuramoyl-L-alanyl-D-glutamate--2,6-diaminopimelate ligase: EIA51_03425.
UDP-N-acetylmuramoyl-L-alanyl-gamma-D-glutamyl-meso-2,6-diaminopimelate + D-Alanyl-D-alanine => UDP-N-acetylmuramoyl-L-alanyl-D-glutamyl-6-carboxy-L-lysyl-D-alanyl-D-alanine. ATP + UDP-N-acetylmuramoyl-L-alanyl-gamma-D-glutamyl-meso-2,6-diaminopimelate + D-Alanyl-D-alanine <=> ADP + Orthophosphate + UDP-N-acetylmuramoyl-L-alanyl-D-glutamyl-6-carboxy-L-lysyl-D-alanyl-D-alanine (R04617, EC 6.3.2.10). Catalysed by UDP-N-acetylmuramoyl-tripeptide--D-alanyl-D-alanine ligase: EIA51_03430.
UDP-N-acetylmuramoyl-L-alanyl-D-glutamyl-6-carboxy-L-lysyl-D-alanyl-D-alanine + di-trans,poly-cis-Undecaprenyl phosphate => Undecaprenyl-diphospho-N-acetylmuramoyl-L-alanyl-D-glutamyl-meso-2,6-diaminopimeloyl-D-alanyl-D-alanine. UDP-N-acetylmuramoyl-L-alanyl-D-glutamyl-6-carboxy-L-lysyl-D-alanyl-D-alanine + di-trans,poly-cis-Undecaprenyl phosphate <=> UMP + Undecaprenyl-diphospho-N-acetylmuramoyl-L-alanyl-D-glutamyl-meso-2,6-diaminopimeloyl-D-alanyl-D-alanine (R05630, EC 2.7.8.13). Catalysed by phospho-N-acetylmuramoyl-pentapeptide-transferase: EIA51_03435.
Undecaprenyl-diphospho-N-acetylmuramoyl-L-alanyl-D-glutamyl-meso-2,6-diaminopimeloyl-D-alanyl-D-alanine => Undecaprenyl-diphospho-N-acetylmuramoyl-(N-acetylglucosamine)-L-alanyl-D-glutamyl-meso-2,6-diaminopimeloyl-D-alanyl-D-alanine. Undecaprenyl-diphospho-N-acetylmuramoyl-L-alanyl-D-glutamyl-meso-2,6-diaminopimeloyl-D-alanyl-D-alanine + UDP-N-acetyl-alpha-D-glucosamine <=> Undecaprenyl-diphospho-N-acetylmuramoyl-(N-acetylglucosamine)-L-alanyl-D-glutamyl-meso-2,6-diaminopimeloyl-D-alanyl-D-alanine + UDP (R05032, EC 2.4.1.227). Catalysed by UDP-N-acetylglucosamine--N-acetylmuramyl-(pentapeptide) pyrophosphoryl-undecaprenol N-acetylglucosamine transferase: murG.
UDP-N-acetyl-3-(1-carboxyvinyl)-D-glucosamine => UDP-N-acetylmuramate. UDP-N-acetylmuramate + NADP+ <=> UDP-N-acetyl-3-(1-carboxyvinyl)-D-glucosamine + NADPH + H+ (R03192, EC 1.3.1.98). Catalysed by UDP-N-acetylmuramate dehydrogenase: EIA51_10230.
D-Alanine <=> D-Alanyl-D-alanine. ATP + 2 D-Alanine <=> ADP + Orthophosphate + D-Alanyl-D-alanine (R01150, EC 6.3.2.4). Catalysed by D-alanine-D-alanine ligase: EIA51_03460.
trans,trans-Farnesyl diphosphate => di-trans,poly-cis-Undecaprenyl diphosphate. trans,trans-Farnesyl diphosphate + 8 Isopentenyl diphosphate <=> di-trans,poly-cis-Undecaprenyl diphosphate + 8 Diphosphate (R06447, EC 2.5.1.31). Catalysed by undecaprenyl diphosphate synthase: uppS (EIA51_08710).

[Other genes on the map]
EIA51_04745: monofunctional biosynthetic peptidoglycan transglycosylase [K03814; EC 2.4.99.28]
EIA51_02540: penicillin-binding protein 1A [K05366; EC 2.4.99.28, 3.4.16.4]
mrcB (EIA51_04030): penicillin-binding protein 1B [K05365; EC 2.4.99.28, 3.4.16.4]
mrdA (EIA51_03275): penicillin-binding protein 2 [K05515; EC 3.4.16.4]
EIA51_03290: serine-type D-Ala-D-Ala carboxypeptidase [K07258; EC 3.4.16.4]
